A KEGG organism pathway
Organism: Mycobacterium intracellulare MOTT-02 (Prokaryotes > Bacteria > Actinomycetota > Mycobacterium)
Genes are placed on KEGG's reference pathway by orthology. The organism may not use every step.

[Reaction sequence 1 (genes listed for only part of it)]
(1) Pyruvate => (R)-2-Methylmalate. Reaction R07399. No gene is listed for this step.
(2) (R)-2-Methylmalate <=> 2-Methylmaleate. (R)-2-Methylmalate <=> 2-Methylmaleate + H2O (R03896, EC 4.2.1.35). Catalysed by 3-isopropylmalate/(R)-2-methylmalate dehydratase large subunit: OCO_36580; 3-isopropylmalate/(R)-2-methylmalate dehydratase small subunit: OCO_36570.
(3) 2-Methylmaleate <=> D-erythro-3-Methylmalate. 2-Methylmaleate + H2O <=> D-erythro-3-Methylmalate (R03898, EC 4.2.1.35). Catalysed by 3-isopropylmalate/(R)-2-methylmalate dehydratase large subunit: OCO_36580; 3-isopropylmalate/(R)-2-methylmalate dehydratase small subunit: OCO_36570.
(4) D-erythro-3-Methylmalate <=> 2-Oxobutanoate. 2-Oxobutanoate + CO2 + NADH + H+ <=> D-erythro-3-Methylmalate + NAD+ (R00994, EC 1.1.1.85). Catalysed by 3-isopropylmalate dehydrogenase: OCO_36650.

[Further reactions]
* Pyruvate => (S)-2-Acetolactate. (S)-2-Acetolactate + CO2 <=> 2 Pyruvate (R00226, EC 2.2.1.6). Catalysed by acetolactate synthase I/II/III large subunit: OCO_05560, OCO_36710, OCO_36260, OCO_48480, OCO_43140, OCO_50320; acetolactate synthase I/III small subunit: OCO_36700.
* Itaconate <=> Itaconyl-CoA. ATP + Itaconate + CoA <=> ADP + Orthophosphate + Itaconyl-CoA (R02404, EC 6.2.1.5). Catalysed by succinyl-CoA synthetase alpha subunit: OCO_09440; succinyl-CoA synthetase beta subunit: OCO_09430.
* Itaconyl-CoA <=> Itaconate. Succinyl-CoA + Itaconate <=> Succinate + Itaconyl-CoA (R02407, EC 2.8.3.-). Catalysed by itaconate CoA-transferase: OCO_14320.
* (S)-2-Methylmalate <=> (3S)-Citramalyl-CoA. Succinyl-CoA + (S)-2-Methylmalate <=> Succinate + (3S)-Citramalyl-CoA (R03154, EC 2.8.3.22). Catalysed by itaconate CoA-transferase: OCO_14320.

Name of this pathway: C5-Branched dibasic acid metabolism - Mycobacterium intracellulare MOTT-02
KEGG pathway mit00660
Class: Metabolism > Carbohydrate metabolism
